IMP biosynthesis via de novo pathway in Brevibacillus nitrificans

Class: Purine metabolism. Proteins placed by automatic annotation (unreviewed entries).

Sub-pathway: IMP from 5-formamido-1-(5-phospho-D-ribosyl)imidazole-4-carboxamide
Step 1 of 1: IMP cyclohydrolase (EC 3.5.4.10); phosphoribosylaminoimidazolecarboxamide formyltransferase (EC 2.1.2.3). Genes: purH (EDM59_29030, A0A3M8CSS9)
  IMP + H2O = 5-formamido-1-(5-phospho-D-ribosyl)imidazole-4-carboxamide [RHEA:18445]
  (6R)-10-formyltetrahydrofolate + 5-amino-1-(5-phospho-beta-D-ribosyl)imidazole-4-carboxamide = 5-formamido-1-(5-phospho-D-ribosyl)imidazole-4-carboxamide + (6S)-5,6,7,8-tetrahydrofolate [RHEA:22192]

Sub-pathway: N(1)-(5-phospho-D-ribosyl)glycinamide from 5-phospho-alpha-D-ribose 1-diphosphate
Step 1 of 2: amidophosphoribosyltransferase (EC 2.4.2.14). Genes: purF (EDM59_29050, A0A3M8CSC5)
  5-phospho-beta-D-ribosylamine + L-glutamate + diphosphate = 5-phospho-alpha-D-ribose 1-diphosphate + L-glutamine + H2O [RHEA:14905]
Step 2 of 2: phosphoribosylamine--glycine ligase (EC 6.3.4.13). Genes: purD (EDM59_29025, A0A3M8CTV0)
  5-phospho-beta-D-ribosylamine + glycine + ATP = N(1)-(5-phospho-beta-D-ribosyl)glycinamide + ADP + phosphate + H(+) [RHEA:17453]

Sub-pathway: N(2)-formyl-N(1)-(5-phospho-D-ribosyl)glycinamide from N(1)-(5-phospho-D-ribosyl)glycinamide (10-formyl THF route)
Step 1 of 1: phosphoribosylglycinamide formyltransferase 1 (EC 2.1.2.2). Genes: purN (EDM59_29040, A0A3M8CSD3)
  N(1)-(5-phospho-beta-D-ribosyl)glycinamide + (6R)-10-formyltetrahydrofolate = N(2)-formyl-N(1)-(5-phospho-beta-D-ribosyl)glycinamide + (6S)-5,6,7,8-tetrahydrofolate + H(+) [RHEA:15053]

Sub-pathway: 5-amino-1-(5-phospho-D-ribosyl)imidazole from N(2)-formyl-N(1)-(5-phospho-D-ribosyl)glycinamide
Step 1 of 2: phosphoribosylformylglycinamidine synthase (EC 6.3.5.3). Genes: purL (EDM59_29055, A0A3M8CSN4), purS (EDM59_29065, A0A3M8CV27)
  N(2)-formyl-N(1)-(5-phospho-beta-D-ribosyl)glycinamide + L-glutamine + ATP + H2O = 2-formamido-N(1)-(5-O-phospho-beta-D-ribosyl)acetamidine + L-glutamate + ADP + phosphate + H(+) [RHEA:17129]
Step 1 of 2: phosphoribosylformylglycinamidine synthase (EC 6.3.5.3); glutaminase (EC 3.5.1.2). Genes: purQ (EDM59_29060, A0A3M8CSK9)
  N(2)-formyl-N(1)-(5-phospho-beta-D-ribosyl)glycinamide + L-glutamine + ATP + H2O = 2-formamido-N(1)-(5-O-phospho-beta-D-ribosyl)acetamidine + L-glutamate + ADP + phosphate + H(+) [RHEA:17129]
  L-glutamine + H2O = L-glutamate + NH4(+) [RHEA:15889]
Step 2 of 2: phosphoribosylformylglycinamidine cyclo-ligase (EC 6.3.3.1). Genes: purM (EDM59_29045, A0A3M8CTH2)
  2-formamido-N(1)-(5-O-phospho-beta-D-ribosyl)acetamidine + ATP = 5-amino-1-(5-phospho-beta-D-ribosyl)imidazole + ADP + phosphate + H(+) [RHEA:23032]

Sub-pathway: 5-amino-1-(5-phospho-D-ribosyl)imidazole-4-carboxylate from 5-amino-1-(5-phospho-D-ribosyl)imidazole (N5-CAIR route)
Step 1 of 2: 5-(carboxyamino)imidazole ribonucleotide synthase (EC 6.3.4.18). Genes: purK (EDM59_29285, A0A3M8CTZ9)
  5-amino-1-(5-phospho-beta-D-ribosyl)imidazole + hydrogencarbonate + ATP = 5-carboxyamino-1-(5-phospho-D-ribosyl)imidazole + ADP + phosphate + 2 H(+) [RHEA:19317]
Step 2 of 2: 5-(carboxyamino)imidazole ribonucleotide mutase (EC 5.4.99.18). Genes: purE (EDM59_29290, A0A3M8CSX3)
  5-carboxyamino-1-(5-phospho-D-ribosyl)imidazole + H(+) = 5-amino-1-(5-phospho-D-ribosyl)imidazole-4-carboxylate [RHEA:13193]

Sub-pathway: 5-amino-1-(5-phospho-D-ribosyl)imidazole-4-carboxamide from 5-amino-1-(5-phospho-D-ribosyl)imidazole-4-carboxylate
Step 1 of 2: phosphoribosylaminoimidazolesuccinocarboxamide synthase (EC 6.3.2.6). Genes: purC (EDM59_29070, A0A3M8CSC3)
  5-amino-1-(5-phospho-D-ribosyl)imidazole-4-carboxylate + L-aspartate + ATP = (2S)-2-[5-amino-1-(5-phospho-beta-D-ribosyl)imidazole-4-carboxamido]succinate + ADP + phosphate + 2 H(+) [RHEA:22628]
Step 2 of 2: adenylosuccinate lyase (EC 4.3.2.2). Genes: purB (EDM59_29280, A0A3M8CSG1)
  (2S)-2-[5-amino-1-(5-phospho-beta-D-ribosyl)imidazole-4-carboxamido]succinate = 5-amino-1-(5-phospho-beta-D-ribosyl)imidazole-4-carboxamide + fumarate [RHEA:23920]
  N(6)-(1,2-dicarboxyethyl)-AMP = fumarate + AMP [RHEA:16853]

Sub-pathway: formate from 10-formyl-5,6,7,8-tetrahydrofolate
Step 1 of 1: formyltetrahydrofolate deformylase (EC 3.5.1.10). Genes: purU (EDM59_11260, A0A3M8DH99)
  (6R)-10-formyltetrahydrofolate + H2O = (6S)-5,6,7,8-tetrahydrofolate + formate + H(+) [RHEA:19833]
